# Multi-process regulation > phosphatidylinositol and inositol phosphate system > biosynthesis > inositol phosphate kinase activities > inositol polyphosphate kinase (ITPK)

Organism: Cucumis sativus
Source: MapMan bin assignment (MapMan store resource 536)

Genes assigned to this bin (5):
csav3_2g030590 csav3_2g036570 csav3_2g036580 csav3_3g001540 csav3_3g048980

Identifier: 27.6.1.5.3
Parent bin: Multi-process regulation > phosphatidylinositol and inositol phosphate system > biosynthesis > inositol phosphate kinase activities
